XMP biosynthesis via de novo pathway in Litoreibacter ponti

Class: Purine metabolism. Proteins placed by automatic annotation (unreviewed entries).

Sub-pathway: XMP from IMP
Step 1 of 1: IMP dehydrogenase (EC 1.1.1.205). Genes: guaB (C8N43_0704, A0A2T6BJ25)
  IMP + NAD(+) + H2O = XMP + NADH + H(+) [RHEA:11708]
